# Pinene, camphor and geraniol degradation - Pseudomonas juntendi
KEGG pathway pju00907
Organism: Pseudomonas juntendi (Prokaryotes > Bacteria > other Gammaproteobacteria > Pseudomonas)
The steps and any description are KEGG's general ones. This genome's genes are matched to them by orthology.
Class: Metabolism > Metabolism of terpenoids and polyketides

## Reactions
* 3-Hydroxy-3-(4-methylpent-3-en-1-yl)glutaryl-CoA => 7-Methyl-3-oxo-6-octenoyl-CoA. 3-Hydroxy-3-(4-methylpent-3-en-1-yl)glutaryl-CoA <=> 7-Methyl-3-oxo-6-octenoyl-CoA + Acetate (R08090, EC 4.1.3.4). Catalysed by hydroxymethylglutaryl-CoA lyase: L1P09_13835.
* 7-Methyl-3-oxo-6-octenoyl-CoA => 5-Methylhex-4-enoyl-CoA. 7-Methyl-3-oxo-6-octenoyl-CoA + CoA <=> 5-Methylhex-4-enoyl-CoA + Acetyl-CoA (R08091, EC 2.3.1.16). Catalysed by acetyl-CoA acyltransferase: fadA (L1P09_07885).
* (2E)-5-Methylhexa-2,4-dienoyl-CoA => 3-Hydroxy-5-methylhex-4-enoyl-CoA. (2E)-5-Methylhexa-2,4-dienoyl-CoA + H2O <=> 3-Hydroxy-5-methylhex-4-enoyl-CoA (R08093, EC 4.2.1.17). Catalysed by enoyl-CoA hydratase: L1P09_09390; 3-hydroxyacyl-CoA dehydrogenase / enoyl-CoA hydratase / 3-hydroxybutyryl-CoA epimerase / enoyl-CoA isomerase: fadB (L1P09_07880).
* 3-Hydroxy-5-methylhex-4-enoyl-CoA => 5-Methyl-3-oxo-4-hexenoyl-CoA. 3-Hydroxy-5-methylhex-4-enoyl-CoA + NAD+ <=> 5-Methyl-3-oxo-4-hexenoyl-CoA + NADH + H+ (R08094, EC 1.1.1.35). Catalysed by 3-hydroxyacyl-CoA dehydrogenase / enoyl-CoA hydratase / 3-hydroxybutyryl-CoA epimerase / enoyl-CoA isomerase: fadB.
* 5-Methyl-3-oxo-4-hexenoyl-CoA => 3-Methylcrotonyl-CoA. 5-Methyl-3-oxo-4-hexenoyl-CoA + CoA <=> 3-Methylcrotonyl-CoA + Acetyl-CoA (R08095, EC 2.3.1.16). Catalysed by acetyl-CoA acyltransferase: fadA.
* cis-2-Methyl-5-isopropylhexa-2,5-dienoyl-CoA => 3-Hydroxy-2,6-dimethyl-5-methylene-heptanoyl-CoA. cis-2-Methyl-5-isopropylhexa-2,5-dienoyl-CoA + H2O <=> 3-Hydroxy-2,6-dimethyl-5-methylene-heptanoyl-CoA (R06411, EC 4.2.1.17). Catalysed by enoyl-CoA hydratase: L1P09_09390; 3-hydroxyacyl-CoA dehydrogenase / enoyl-CoA hydratase / 3-hydroxybutyryl-CoA epimerase / enoyl-CoA isomerase: fadB.
* trans-2-Methyl-5-isopropylhexa-2,5-dienoyl-CoA => 3-Hydroxy-2,6-dimethyl-5-methylene-heptanoyl-CoA. trans-2-Methyl-5-isopropylhexa-2,5-dienoyl-CoA + H2O <=> 3-Hydroxy-2,6-dimethyl-5-methylene-heptanoyl-CoA (R06412, EC 4.2.1.17). Catalysed by enoyl-CoA hydratase: L1P09_09390; 3-hydroxyacyl-CoA dehydrogenase / enoyl-CoA hydratase / 3-hydroxybutyryl-CoA epimerase / enoyl-CoA isomerase: fadB.
